MapMan bin: Solute transport > channels > AMT family > ammonium transporter (AMT1)
Species: Helianthus annuus
Database: MapMan bin assignment (PLAZA 5.0)
Identifier: 24.3.4.1
Parent bin: Solute transport > channels > AMT family

Genes assigned to this bin (5):
HanXRQChr02g0059231 HanXRQChr08g0229471 HanXRQChr11g0327271 HanXRQChr16g0520731 HanXRQChr16g0520781
